One subsystem of 164.5 (emmamglass/ProbioticsAndWomensHealth), a genome-scale metabolic model of Treponema pectinovorum: 3 reactions and 3 genes.
The model file names no subsystems; reactions are grouped by the subsystem or pathway that their identifiers have in BiGG, VMH, KEGG or MetaCyc, so a group may be only a fragment of its pathway.
Gene identifiers with a prefix, such as tsh:Tsac_1471, appear to be sequence matches in KEGG and can belong to other species.

1. 3-(4-Hydroxyphenyl)pyruvate keto-enol-isomerase, EC 5.3.2.1
   p-hydroxyphenylpyruvate → 4-Hydroxy-enol-phenylpyruvate  (cytosol)
   Genes: tsh:Tsac_1471

2. 3,4-Dihydroxyphenylglycolaldehyde Reductase, EC 1.1.1.1
   3,4-Dihydroxymandelaldehyde + NADH + H+ ⇌ 3,4-Dihydroxyphenylethyleneglycol + NAD  (cytosol)
   Genes: tphg:FUT81_02790 or erh:ERH_1346

3. 4-Hydroxyphenylpyruvate:oxygen oxidoreductase (decarboxylating), EC 1.2.3.13
   2 p-hydroxyphenylpyruvate + O2 → 2 4-Hydroxyphenylacetate + 2 CO2  (cytosol)

Genes: tsh:Tsac_1471, tphg:FUT81_02790, erh:ERH_1346

Subsystem: Tyrosine metabolism